One subsystem of EMBL GEMs Microvirga lotononidis WSM3557, a genome-scale metabolic model of Microvirga lotononidis WSM3557: 4 reactions and 3 genes.
The model file names no subsystems; reactions are grouped by the subsystem or pathway that their identifiers have in BiGG, VMH, KEGG or MetaCyc, so a group may be only a fragment of its pathway.

1. Adenylate kinase (d form)
   DAMP + DATP <=> 2 DADP  (cytosol)
   Genes: WP_009764320.1

2. Adenylate kinase
   CMP + CTP <=> 2 CDP  (cytosol)
   Genes: WP_009764320.1

3. Adenylate kinase
   CTP + DCMP <=> CDP + DCDP  (cytosol)
   Genes: WP_009764320.1

4. Sulfate adenylyltransferase, EC 2.7.7.4
   ATP + H+ + Sulfate => Adenosine 5'-phosphosulfate + Diphosphate  (cytosol)
   Genes: WP_009489127.1 and WP_009493230.1

Genes: WP_009764320.1, WP_009489127.1, WP_009493230.1

Subsystem: Nucleotides